One subsystem of AGORA2 Lachnospiraceae nov ERR1022289, a genome-scale metabolic model of Lachnospiraceae nov ERR1022289, version 2.01: 5 reactions and 4 genes.
Reactions are grouped by the subsystem they have in other AGORA2 strains.

- 2-Demethylmenaquinol 8 + Fumarate → 2-Demethylmenaquinone 8 + Succinate in the cytoplasm. fumarate reductase (EC 1.3.99.1), no gene assigned.
- Fumarate + Ubiquinol-8 → Ubiquinone-8 + Succinate in the cytoplasm. fumarate reductase (EC 1.3.99.1), no gene assigned.
- Fumarate + H2O ⇌ L-malate in the cytoplasm. Fumarase (EC 4.2.1.2), encoded by ERR1022289.contigs.RAST.CDS.1076 or ERR1022289.contigs.RAST.CDS.1075.
- Citrate + CoA + H+ ⇌ Acetyl-CoA + H2O + Oxaloacetate in the cytoplasm. Oxaloacetate synthase, reversible (EC 2.3.3.1, 2.3.3.3, 4.1.3.7), encoded by ERR1022289.contigs.RAST.CDS.3446.
- ATP + Oxaloacetate ⇌ ADP + CO2 + Phosphoenolpyruvate in the cytoplasm. phosphoenolpyruvate carboxykinase (EC 4.1.1.49), encoded by ERR1022289.contigs.RAST.CDS.1073.

Subsystem: Citric acid cycle